Organism: Ananas comosus
Source: MapMan bin assignment (PLAZA 5.0)

Genes assigned to this bin (1):
- LOC109720808 (dol-P-Glc:Glc(2)Man(9)GlcNAc(2)-PP-Dol alpha-1,2-glucosyltransferase)

MapMan bin: Protein modification > glycosylation > N-linked glycosylation > dolichol-phosphate-linked oligosaccharide precursor assembly > alpha-1,2 glucosyltransferase (ALG10)
Identifier: 18.1.1.4.11
Parent bin: Protein modification > glycosylation > N-linked glycosylation > dolichol-phosphate-linked oligosaccharide precursor assembly
